Lysine degradation - Candidozyma auris
KEGG pathway caur00310
Organism: Candidozyma auris (Eukaryotes > Fungi > Ascomycetes > Pichiomycetes)
Projected from a reference pathway through KEGG orthologs, so not all of it need apply to this organism.
Class: Metabolism > Amino acid metabolism

## Reactions
5-Oxopentanoate <=> Glutarate. 5-Oxopentanoate + NAD+ + H2O <=> Glutarate + NADH + H+ (R02401, EC 1.2.1.20). Catalysed by succinate-semialdehyde dehydrogenase / glutarate-semialdehyde dehydrogenase: CJI96_0000579, CJI96_0004491.
Acetoacetyl-CoA => Acetyl-CoA. 2 Acetyl-CoA <=> CoA + Acetoacetyl-CoA (R00238, EC 2.3.1.9). Catalysed by acetyl-CoA C-acetyltransferase: CJI96_0002263.
[Dihydrolipoyllysine-residue succinyltransferase] S-glutaryldihydrolipoyllysine => Glutaryl-CoA. Glutaryl-CoA + Enzyme N6-(dihydrolipoyl)lysine <=> CoA + [Dihydrolipoyllysine-residue succinyltransferase] S-glutaryldihydrolipoyllysine (R02571, EC 2.3.1.61). Catalysed by 2-oxoglutarate dehydrogenase E2 component (dihydrolipoamide succinyltransferase): CJI96_0003621.
Enzyme N6-(dihydrolipoyl)lysine => Enzyme N6-(lipoyl)lysine. Enzyme N6-(dihydrolipoyl)lysine + NAD+ <=> Enzyme N6-(lipoyl)lysine + NADH + H+ (R07618, EC 1.8.1.4). Catalysed by dihydrolipoyl dehydrogenase: CJI96_0001362.
L-Lysine => N6-(L-1,3-Dicarboxypropyl)-L-lysine. N6-(L-1,3-Dicarboxypropyl)-L-lysine + NAD+ + H2O <=> L-Lysine + 2-Oxoglutarate + NADH + H+ (R00715, EC 1.5.1.7). Catalysed by saccharopine dehydrogenase (NAD+, L-lysine forming): CJI96_0001742.
N6-(L-1,3-Dicarboxypropyl)-L-lysine <=> L-2-Aminoadipate 6-semialdehyde. N6-(L-1,3-Dicarboxypropyl)-L-lysine + NADP+ + H2O <=> L-Glutamate + L-2-Aminoadipate 6-semialdehyde + NADPH + H+ (R02315, EC 1.5.1.10). Catalysed by saccharopine dehydrogenase (NADP+, L-glutamate forming): CJI96_0004931.
Protein lysine => Protein N6-methyl-L-lysine. Protein lysine + S-Adenosyl-L-methionine <=> Protein N6-methyl-L-lysine + S-Adenosyl-L-homocysteine (R03875, EC 2.1.1.354, 2.1.1.359, 2.1.1.360). Catalysed by [histone H3]-lysine4 N-trimethyltransferase SETD1: CJI96_0004142; [histone H3]-lysine79 N-trimethyltransferase: CJI96_0001481; [histone H3]-lysine36 N-trimethyltransferase: CJI96_0002018.
Protein N6-methyl-L-lysine => Protein N6,N6-dimethyl-L-lysine. S-Adenosyl-L-methionine + Protein N6-methyl-L-lysine <=> S-Adenosyl-L-homocysteine + Protein N6,N6-dimethyl-L-lysine (R04866, EC 2.1.1.354, 2.1.1.359, 2.1.1.360). Catalysed by [histone H3]-lysine4 N-trimethyltransferase SETD1: CJI96_0004142; [histone H3]-lysine79 N-trimethyltransferase: CJI96_0001481; [histone H3]-lysine36 N-trimethyltransferase: CJI96_0002018.
Protein N6,N6-dimethyl-L-lysine => Protein N6,N6,N6-trimethyl-L-lysine. S-Adenosyl-L-methionine + Protein N6,N6-dimethyl-L-lysine <=> S-Adenosyl-L-homocysteine + Protein N6,N6,N6-trimethyl-L-lysine (R04867, EC 2.1.1.354, 2.1.1.359, 2.1.1.360). Catalysed by [histone H3]-lysine4 N-trimethyltransferase SETD1: CJI96_0004142; [histone H3]-lysine79 N-trimethyltransferase: CJI96_0001481; [histone H3]-lysine36 N-trimethyltransferase: CJI96_0002018.
N6,N6,N6-Trimethyl-L-lysine => (3S)-3-Hydroxy-N6,N6,N6-trimethyl-L-lysine. N6,N6,N6-Trimethyl-L-lysine + 2-Oxoglutarate + Oxygen <=> (3S)-3-Hydroxy-N6,N6,N6-trimethyl-L-lysine + Succinate + CO2 (R03451, EC 1.14.11.8). Catalysed by trimethyllysine dioxygenase: CJI96_0003285.
4-Trimethylammoniobutanal => 4-Trimethylammoniobutanoate. 4-Trimethylammoniobutanal + NAD+ + H2O <=> 4-Trimethylammoniobutanoate + NADH + H+ (R03283, EC 1.2.1.3). Catalysed by aldehyde dehydrogenase (NAD+): CJI96_0000002, CJI96_0001623, CJI96_0001701, CJI96_0002641.
